Purine nucleoside salvage in Pseudothermotoga thermarum DSM 5069

Class: Purine metabolism. Proteins placed by automatic annotation (unreviewed entries).

Other members. Genes: Theth_0901 (F7YYG1)
